Protein modification > targeting peptide maturation > plastid > carboxy-terminal processing peptidase (CtpA)
Eragrostis curvula, MapMan bin assignment (PLAZA 5.0)

Identifier: 18.11.3.3
Parent bin: Protein modification > targeting peptide maturation > plastid

Genes assigned to this bin (3):
- EJB05_45022
- EJB05_19234
- EJB05_17548
